Organism: Glycine max
Source: MapMan bin assignment (MapMan store resource 533)

Genes assigned to this bin (11):
- LOC100776929 (putative clathrin assembly protein At2g01600)
- LOC100815975 (putative clathrin assembly protein At4g25940)
- LOC100794160 (putative clathrin assembly protein At2g01600)
- LOC100818165 (putative clathrin assembly protein At5g57200)
- LOC100812794 (putative clathrin assembly protein At1g03050)
- LOC100808441 (putative clathrin assembly protein At4g02650)
- LOC100786060 (putative clathrin assembly protein At5g57200)
- LOC100785717 (putative clathrin assembly protein At1g03050)
- LOC100799406 (probable clathrin assembly protein At4g32285)
- LOC100783084 (putative clathrin assembly protein At5g57200)
- LOC100796656 (putative clathrin assembly protein At2g01600)

MapMan bin: Vesicle trafficking > multi-pathway trafficking regulation > clathrin coated vesicle (CCV) machinery > CCV accessory factor activities > adaptor protein (ECA1/2)
Identifier: 22.5.1.8.2
Parent bin: Vesicle trafficking > multi-pathway trafficking regulation > clathrin coated vesicle (CCV) machinery > CCV accessory factor activities
